Organism: Nonlabens marinus S1-08. Proteins placed by automatic annotation (unreviewed entries).

Sub-pathway: adenosylcobalamin from cob(II)yrinate a,c-diamide
Step 2 of 7: corrinoid adenosyltransferase (EC 2.5.1.17). Genes: NMS_1762 (W8W062)
  2 cob(II)yrinate a,c diamide + reduced [electron-transfer flavoprotein] + 2 ATP = 2 adenosylcob(III)yrinate a,c-diamide + 2 triphosphate + oxidized [electron-transfer flavoprotein] + 3 H(+) [RHEA:11528]
  2 cob(II)alamin + reduced [electron-transfer flavoprotein] + 2 ATP = 2 adenosylcob(III)alamin + 2 triphosphate + oxidized [electron-transfer flavoprotein] + 3 H(+) [RHEA:28671]

Pathway: adenosylcobalamin biosynthesis (cofactor biosynthesis) in Nonlabens marinus S1-08.
